MapMan bin: Protein modification > cysteine disulfide formation > endoplasmic reticulum > protein disulfide isomerase (PDI-L)
Species: Setaria italica
Database: MapMan bin assignment (PLAZA 5.0)
Identifier: 18.12.1.4
Parent bin: Protein modification > cysteine disulfide formation > endoplasmic reticulum

Genes assigned to this bin (5):
Seita.1G192800 Seita.8G067600 Seita.1G000400 Seita.7G103500 Seita.4G062000
